Photobacterium_phosphoreum_S19_bc15_testmultiplegenomes (TheMEMOLab/SalmonMicrobialGenomeAtlas_SMGA), a genome-scale metabolic model of Photobacterium phosphoreum: subsystems with one or two reactions

Aminobenzoate degradation
1. 4-Nitrophenyl phosphate phosphohydrolase (4NTPPH2)
   4-nitrophenyl phosphate(2-) + Water → proton + hydrogenphosphate + 4-Hydroxynitrobenzene, p-Nitrophenol  (cytosol)
   Genes: Photobacterium_phosphoreum_S19_bc15__testmultiplegenomes.RAST.CDS.2202

Phosphonate and phosphinate metabolism
1. 2 aminoethylphosphonate pyruvate transaminase (AEPPT)
   (2-Aminoethyl)phosphonate + Pyruvate → L-alanine + Phosphonoacetaldehyde  (cytosol)
   Genes: Photobacterium_phosphoreum_S19_bc15__testmultiplegenomes.RAST.CDS.2555

Nucleotide sugar metabolism
1. Glucose-1-Phosphate Thymidylyltransferase (G1PTT), EC 2.7.7.24
   dTTP + D-Glucose 1-phosphate + proton → dTDP-glucose(2-) + Diphosphate  (cytosol)
2. DTDPglucose 4, 6-Dehydratase (TDPGDH), EC 4.2.1.46
   dTDP-glucose(2-) → dTDP-4-dehydro-6-deoxy-alpha-D-glucose(2-) + Water  (cytosol)
   Genes: Photobacterium_phosphoreum_S19_bc15__testmultiplegenomes.RAST.CDS.498

Miscellaneous
1. Carboxylic Acid Dissociation (H2CO3D)
   Carbon dioxide + Water ⇌ proton + Bicarbonate  (cytosol)
   Genes: Photobacterium_phosphoreum_S19_bc15__testmultiplegenomes.RAST.CDS.747 or Photobacterium_phosphoreum_S19_bc15__testmultiplegenomes.RAST.CDS.122

Inorganic ion metabolism
1. Hg:NADP+ oxidoreductase (HGOR)
   Mercury + Nicotinamide adenine dinucleotide phosphate ⇌ proton + Hg2+ + Nicotinamide adenine dinucleotide phosphate - reduced  (cytosol)
   Genes: Photobacterium_phosphoreum_S19_bc15__testmultiplegenomes.RAST.CDS.1641

Biosynthesis of siderophore group nonribosomal peptides
1. isochorismatase (ICHORT), EC 3.3.2.1
   Water + Isochorismate → 2,3-Dihydro-2,3-dihydroxybenzoate + Pyruvate  (cytosol)
   Genes: Photobacterium_phosphoreum_S19_bc15__testmultiplegenomes.RAST.CDS.1587 or Photobacterium_phosphoreum_S19_bc15__testmultiplegenomes.RAST.CDS.1618

Squalene and cholesterol synthesis
1. Isopentenyl-Diphosphate D-Isomerase (IPDDI), EC 5.3.3.2
   Isopentenyl diphosphate ⇌ Dimethylallyl diphosphate  (cytosol)
   Genes: Photobacterium_phosphoreum_S19_bc15__testmultiplegenomes.RAST.CDS.3029 or Photobacterium_phosphoreum_S19_bc15__testmultiplegenomes.RAST.CDS.3051 or Photobacterium_phosphoreum_S19_bc15__testmultiplegenomes.RAST.CDS.3050

Benzoate degradation
1. 3-oxoadipate enol-lactone hydrolase (OXOAEL), EC 3.1.1.24
   5-Oxo-4,5-dihydrofuran-2-acetate + Water → 3-Oxoadipate + proton  (cytosol)
   Genes: Photobacterium_phosphoreum_S19_bc15__testmultiplegenomes.RAST.CDS.3144

Aminophosphonate metabolism
1. phosphonoacetaldehyde hydrolase (PACTH)
   Water + Phosphonoacetaldehyde → Acetaldehyde + hydrogenphosphate  (cytosol)
   Genes: Photobacterium_phosphoreum_S19_bc15__testmultiplegenomes.RAST.CDS.2556

Histone phosphorylation
1. Protein-N(pai)-phosphohistidine:sugar N(pai)-phosphotransferase (PNPPHISPT)
   proton + Protein N-pros-phosphohistidine + L-Sorbose ⇌ Protein histidine + L-Sorbose 1-phosphate  (cytosol)
   Genes: Photobacterium_phosphoreum_S19_bc15__testmultiplegenomes.RAST.CDS.1078
2. Protein-N(pai)-phosphohistidine:sugar N(pai)-phosphotransferase (PPHNPPT)
   galactitol + Protein N-pros-phosphohistidine → Galactitol 1-phosphate + Protein histidine  (cytosol)
   Genes: (Photobacterium_phosphoreum_S19_bc15__testmultiplegenomes.RAST.CDS.3495 or Photobacterium_phosphoreum_S19_bc15__testmultiplegenomes.RAST.CDS.1074) or Photobacterium_phosphoreum_S19_bc15__testmultiplegenomes.RAST.CDS.3985

Lipoate metabolism
1. RE1944 (RE1944C), EC 2.7.7.63, 6.3.1.20
   ATP + Lipoate ⇌ lipoyl-AMP(1-) + Diphosphate  (cytosol)
   Genes: Photobacterium_phosphoreum_S19_bc15__testmultiplegenomes.RAST.CDS.3799

Selenoamino acid metabolism
1. Selenomethionine Adenosyltransferase (SELMETAT), EC 2.5.1.6
   ATP + Water + selenomethionine → hydrogenphosphate + Diphosphate + Se-Adenosylselenomethionine  (cytosol)
   Genes: Photobacterium_phosphoreum_S19_bc15__testmultiplegenomes.RAST.CDS.780
2. Selenophosphate Synthase (SELNPS), EC 2.7.9.3
   ATP + Water + Selenide → AMP + hydrogenphosphate + Selenophosphate  (cytosol)
   Genes: Photobacterium_phosphoreum_S19_bc15__testmultiplegenomes.RAST.CDS.1220

Plant polysaccharide degradation
1. sucrose hydrolyzing enzyme (SUCR), EC 2.4.1.10, 2.4.1.4, 2.4.1.9
   Water + Sucrose → D-Fructose + D-glucose  (cytosol)
   Genes: Photobacterium_phosphoreum_S19_bc15__testmultiplegenomes.RAST.CDS.4545

Others
1. Peptide-methionine thioredoxin-disulfide S-oxidoreductase (TRDOXOX)
   Water + Peptide-L-methionine + Oxidized thioredoxin ⇌ Peptide-L-methionine (R)-S-oxide + Reduced thioredoxin  (cytosol)
   Genes: Photobacterium_phosphoreum_S19_bc15__testmultiplegenomes.RAST.CDS.1211

CoA catabolism
1. ATP:Pantothenate 4-Phosphotransferase (r0679), EC 2.7.1.33
   N-[(R)-pantothenoyl]-L-cysteinate + ATP ⇌ N-((R)-4-Phosphopantothenoyl)-L-cysteine + ADP + proton  (cytosol)
   Genes: Photobacterium_phosphoreum_S19_bc15__testmultiplegenomes.RAST.CDS.190